RNA > processing > RNA helicase;RNA > processing;hormone metabolism
Chlamydomonas reinhardtii, MapMan bin assignment (MapMan 3, JGI v5.5)

Parent bin: RNA > processing > RNA helicase;RNA
Child terms with annotated genes: RNA > processing > RNA helicase;RNA > processing;hormone metabolism > ethylene (2)

RNA > processing > RNA helicase;RNA > processing;hormone metabolism > ethylene (2):
CHLRE_01g028200v5 CHLRE_06g291150v5
